5-phospho-alpha-D-ribose 1-diphosphate biosynthesis in Reinekea blandensis MED297

Class: Metabolic intermediate biosynthesis. Proteins placed by automatic annotation (unreviewed entries).

Sub-pathway: 5-phospho-alpha-D-ribose 1-diphosphate from D-ribose 5-phosphate (route I)
Step 1 of 1: ribose-phosphate diphosphokinase (EC 2.7.6.1). Genes: prs (MED297_14785, A4BI71)
  D-ribose 5-phosphate + ATP = 5-phospho-alpha-D-ribose 1-diphosphate + AMP + H(+) [RHEA:15609]

Not placed at a step:
Member: phosphopentomutase (EC 5.4.2.7). Genes: deoB (MED297_12812, A4BED4)
  alpha-D-ribose 1-phosphate = D-ribose 5-phosphate [RHEA:18793]
  2-deoxy-alpha-D-ribose 1-phosphate = 2-deoxy-D-ribose 5-phosphate [RHEA:27658]
